MapMan bin: Coenzyme metabolism > coenzyme A biosynthesis
Species: Ananas comosus
Database: MapMan bin assignment (PLAZA 5.0)
Identifier: 7.4
Parent bin: Coenzyme metabolism
Child terms with annotated genes: Coenzyme metabolism > coenzyme A biosynthesis > pantothenate biosynthesis (1); Coenzyme metabolism > coenzyme A biosynthesis > pantothenate kinase (2); Coenzyme metabolism > coenzyme A biosynthesis > phosphopantothenoylcysteine synthetase (1); Coenzyme metabolism > coenzyme A biosynthesis > phosphopantothenoylcysteine decarboxylase (3); Coenzyme metabolism > coenzyme A biosynthesis > phosphopantetheine adenylyl transferase (3); Coenzyme metabolism > coenzyme A biosynthesis > dephospho-coenzyme A kinase (1)

Coenzyme metabolism > coenzyme A biosynthesis > pantothenate biosynthesis (1):
Aco010748

Coenzyme metabolism > coenzyme A biosynthesis > pantothenate kinase (2):
- LOC109711683 (pantothenate kinase 1-like)
- Aco016403

Coenzyme metabolism > coenzyme A biosynthesis > phosphopantothenoylcysteine synthetase (1):
Aco002843

Coenzyme metabolism > coenzyme A biosynthesis > phosphopantothenoylcysteine decarboxylase (3):
Aco030427, LOC109715889, LOC109720481

Coenzyme metabolism > coenzyme A biosynthesis > phosphopantetheine adenylyl transferase (3):
- LOC109716030 (phosphopantetheine adenylyltransferase 2)
- Aco006966
- LOC109727311 (phosphopantetheine adenylyltransferase 1-like)

Coenzyme metabolism > coenzyme A biosynthesis > dephospho-coenzyme A kinase (1):
LOC109718245
